Organism: Helianthus annuus
Source: MapMan bin assignment (PLAZA 5.0)

Genes assigned to this bin (5):
HanXRQChr01g0030871, HanXRQChr13g0402931, HanXRQChr12g0356231, HanXRQChr10g0315601, HanXRQChr09g0242011

MapMan bin: Phytohormone action > ethylene > perception and signal transduction > EIN3-substrate-adaptor of SCF ubiquitin protein ligase complex (EBF)
Identifier: 11.5.2.9
Parent bin: Phytohormone action > ethylene > perception and signal transduction
